Organism: Hydrogenimonas thermophila. Proteins placed by automatic annotation (unreviewed entries).

Member: aconitate hydratase (EC 4.2.1.3); 2-methylisocitrate dehydratase (EC 4.2.1.99). Genes: SAMN05216234_11735 (A0A1I5PYB2)
  citrate = D-threo-isocitrate [RHEA:10336]
  (2S,3R)-3-hydroxybutane-1,2,3-tricarboxylate = 2-methyl-cis-aconitate + H2O [RHEA:17941]

Pathway: propanoate degradation (organic acid metabolism) in Hydrogenimonas thermophila.
